# Inositol phosphate metabolism - Sulfurospirillum diekertiae SL2-1
KEGG pathway suls00562
Organism: Sulfurospirillum diekertiae SL2-1 (Prokaryotes > Bacteria > Campylobacterota > Sulfurospirillum)
Genes are placed on KEGG's reference pathway by orthology. The organism may not use every step.
Class: Metabolism > Carbohydrate metabolism

## Reactions
1D-myo-Inositol 3-phosphate => myo-Inositol. 1D-myo-Inositol 3-phosphate + H2O <=> myo-Inositol + Orthophosphate (R01187, EC 3.1.3.25). Catalysed by myo-inositol-1(or 4)-monophosphatase: Sdiek1_0646.
Inositol 1-phosphate => myo-Inositol. Inositol 1-phosphate + H2O <=> myo-Inositol + Orthophosphate (R01185, EC 3.1.3.25). Catalysed by myo-inositol-1(or 4)-monophosphatase: Sdiek1_0646.
Glycerone phosphate => D-Glyceraldehyde 3-phosphate. D-Glyceraldehyde 3-phosphate <=> Glycerone phosphate (R01015, EC 5.3.1.1). Catalysed by triosephosphate isomerase (TIM): Sdiek1_0534.
myo-Inositol 4-phosphate => myo-Inositol. myo-Inositol 4-phosphate + H2O <=> myo-Inositol + Orthophosphate (R01186, EC 3.1.3.25). Catalysed by myo-inositol-1(or 4)-monophosphatase: Sdiek1_0646.
